# Protein homeostasis > proteolysis > metallopeptidase activities > FtsH endopeptidase activities > FtsH mitochondrial protease complexes

Organism: Saccharum spontaneum
Source: MapMan bin assignment (PLAZA 5.0)

Protein homeostasis > proteolysis > metallopeptidase activities > FtsH endopeptidase activities > FtsH mitochondrial protease complexes > component FtsH4/11 (11):
- Sspon.03G0011220-1A
- Sspon.03G0011220-2B
- Sspon.03G0011220-3C
- Sspon.03G0012830-1A
- Sspon.03G0012830-1P
- Sspon.03G0012830-2B
- Sspon.03G0012830-2P
- Sspon.07G0000160-1A
- Sspon.07G0000160-1T
- Sspon.07G0000160-2B
- Sspon.07G0000160-3D

Protein homeostasis > proteolysis > metallopeptidase activities > FtsH endopeptidase activities > FtsH mitochondrial protease complexes > FtsH3/10 matrix-AAA protease heterodimers (13):
Sspon.03G0002890-1A, Sspon.03G0002870-1A, Sspon.03G0002870-2B, Sspon.07G0023300-1B, Sspon.04G0009650-1A, Sspon.03G0002870-1P, Sspon.07G0023300-2C, Sspon.07G0023300-3D, Sspon.03G0002870-3C, Sspon.04G0025040-1P, Sspon.07G0023300-1P, Sspon.04G0025040-1B, Sspon.03G0002890-2B

Identifier: 19.4.5.8.1
Parent bin: Protein homeostasis > proteolysis > metallopeptidase activities > FtsH endopeptidase activities
Child terms with annotated genes: Protein homeostasis > proteolysis > metallopeptidase activities > FtsH endopeptidase activities > FtsH mitochondrial protease complexes > component FtsH4/11 (11); Protein homeostasis > proteolysis > metallopeptidase activities > FtsH endopeptidase activities > FtsH mitochondrial protease complexes > FtsH3/10 matrix-AAA protease heterodimers (13)
